Organism: Setaria viridis

Inferred computationally, by protein orthology, from the curated rice pathway; names of forms and residue numbers follow that pathway's proteins.

Steps (the source gives no order):

Step 1. Conversion of L-Cys to L-Ala
Inputs: a protein L-cysteine + L-Cys
Outputs: L-Ala + a protein-S-sulfanylcysteine
Location: mitochondrial matrix
Catalyst: Homologues of Cysteine desulfurase, cysteine desulfurase activity (EC 2.8.1.7)
Where:
  L-Cys = L-cysteine zwitterion
  L-Ala = L-alanine zwitterion
  Homologues of Cysteine desulfurase = any of LOC117852631, LOC117845136

Step 2. protein L-cysteine+ free L-cysteine->protein-S-sulfanylcysteine+L-alanine plastidic
Inputs: a protein L-cysteine + L-Cys
Outputs: a protein-S-sulfanylcysteine + L-Ala
Location: plastid stroma
Catalyst: LOC117850215, cysteine desulfurase activity (EC 2.8.1.7)

Participating genes (3): LOC117845136, LOC117850215, LOC117852631

These steps make up the pathway: Alanine biosynthesis III
Plant Reactome R-SVI-1119319; GO: alanine biosynthetic process (GO:0006523)

Parent pathway: Amino acid biosynthesis